Clusters of the STRING functional association network
Organism: Monodelphis domestica
Each line gives the genes, then the name.

SH3BP2, STK32A, ARHGAP25, FMR1NB, DMRTB1 -> Mixed, incl. Transmembrane protein 190, and DMRT family
F7G7D1_MONDO, ENGASE, FRA10AC1, NEBL, SPEG, KLF4, HHLA1 -> Mixed, incl. Otolith mineralization, and Protein kinase
DCLK3, CPLANE1, GPR88, KRTAP19-2, STUM, GFY -> Mixed, incl. Keratin-associated matrix, and Motor learning
F6QYD3_MONDO, RNF227, ENSMODP00000048565, C4orf54, NCKAP5, ZNF593OS -> Mixed, incl. Domain of unknown function DUF4585, and Microtubule plus-end
MAPKBP1, TSTD2, NAA20, NAT9, PROM2, NAA35, FAM53B, OVCA2, NAT6, NAA16, NAA60, LOC100617842, LOC100014318, F7EQD0_MONDO, LOC100022462, HYPK, F6S168_MONDO, LOC100021822, PRND, SPRN, F6QY36_MONDO, ENSMODP00000042112, ENSMODP00000043600, ENSMODP00000044637, ENSMODP00000046081, ZMYND11, NAA25, NAA10, NAA38, NAA40, ENSMODP00000052974, NAA30, SBSN, LOC100015240, NAA50, SMIM13, NAA15 -> Mixed, incl. N-terminal protein amino acid acetylation, and Acetyltransferase (GNAT) domain
NAA20, NAA35, NAT6, NAA16, NAA60, LOC100617842, LOC100014318, F7EQD0_MONDO, LOC100022462, HYPK, F6S168_MONDO, LOC100021822, F6QY36_MONDO, ENSMODP00000042112, ENSMODP00000044637, ENSMODP00000046081, NAA25, NAA10, NAA38, NAA40, ENSMODP00000052974, NAA30, NAA50, SMIM13, NAA15 -> N-terminal protein amino acid acetylation, and Acetyltransferase (GNAT) domain
NAA20, NAA35, NAT6, NAA16, NAA60, LOC100617842, LOC100014318, HYPK, LOC100021822, F6QY36_MONDO, ENSMODP00000044637, NAA25, NAA10, NAA38, NAA40, NAA30, NAA50, SMIM13, NAA15 -> N-terminal protein amino acid acetylation, and NatC complex
NAA20, NAA35, NAA16, LOC100617842, HYPK, F6QY36_MONDO, ENSMODP00000044637, NAA25, NAA10, NAA38, NAA30, NAA50, SMIM13, NAA15 -> N-terminal protein acetyltransferase complex, and peptide-glutamate-N-acetyltransferase activity
NAA16, HYPK, ENSMODP00000044637, NAA10, NAA50, SMIM13, NAA15 -> NatA complex, and peptide-glutamate-N-acetyltransferase activity
NAA20, NAA35, NAA25, NAA38, NAA30 -> NatC complex, and NatB complex
MAPKBP1, TSTD2, NAT9, PROM2, FAM53B, OVCA2, PRND, SPRN, ENSMODP00000043600, ZMYND11, SBSN, LOC100015240 -> Mostly uncharacterized, incl. Prominin, and Serine hydrolase (FSH1)
MAPKBP1, TSTD2, NAT9, FAM53B, OVCA2, ENSMODP00000043600, LOC100015240 -> Mixed, incl. Serine hydrolase (FSH1), and RBM4, RNA recognition motif 2
PROM2, PRND, SPRN, ZMYND11, SBSN -> Mixed, incl. Prominin, and Prion/Doppel protein, beta-ribbon domain
ZRANB2, RBM46, PDXDC1, LOC100031900, ZNF346, BFAR, F6U304_MONDO, APOBEC2, SLC38A7, UHRF2, A1CF, MID1, APOBEC1, DNPH1, LOC100015106, F7APN8_MONDO, DOC2A, LITAF-2, ZFYVE28, RBM47, PCNP, K7E1H7_MONDO, ZCCHC24, LITAF, C1orf112, LOC100020907, LOC100033331, ZNF131, SRPX, C2CD2L, CDIP1, ENSMODP00000054595, CARHSP1, APOBEC4 -> Mixed, incl. mRNA Editing, and Cytoplasmic side of endosome membrane
ZRANB2, RBM46, LOC100031900, ZNF346, APOBEC2, UHRF2, A1CF, MID1, APOBEC1, DNPH1, LOC100015106, F7APN8_MONDO, ZFYVE28, RBM47, PCNP, K7E1H7_MONDO, ZCCHC24, C1orf112, LOC100020907, ZNF131, SRPX, ENSMODP00000054595, APOBEC4 -> Mixed, incl. mRNA Editing, and Lateral signaling target protein 2, FYVE domain
RBM46, LOC100031900, APOBEC2, A1CF, APOBEC1, F7APN8_MONDO, ZFYVE28, RBM47, K7E1H7_MONDO, C1orf112, ENSMODP00000054595, APOBEC4 -> mRNA Editing, and Lateral signaling target protein 2, FYVE domain
APOBEC2, A1CF, APOBEC1, ENSMODP00000054595, APOBEC4 -> Formation of the Editosome
RBM46, LOC100031900, ZFYVE28, K7E1H7_MONDO, C1orf112 -> Lateral signaling target protein 2, FYVE domain, and 3-5 exonuclease
UHRF2, MID1, DNPH1, PCNP, ZCCHC24, ZNF131, SRPX -> Mixed, incl. UHRF1/2-like, and Sushi repeat-containing protein SRPX-like
PDXDC1, BFAR, F6U304_MONDO, SLC38A7, DOC2A, LITAF-2, LITAF, LOC100033331, C2CD2L, CDIP1, CARHSP1 -> Mixed, incl. Cytoplasmic side of endosome membrane, and Cold shock domain
F6U304_MONDO, SLC38A7, LOC100033331, CDIP1, CARHSP1 -> Cytoplasmic side of endosome membrane, and L-serine transport
F6TGB4_MONDO, LGALS2, TSPAN14, TSPAN1, CD55, TSPAN10, OTULINL, TSPAN2, PTGFRN, RIPOR1, GPRC5B, ANKS4B, TTC1, N4BP2L1, IGSF8, TSPAN15, SCRN1, DCST1, DCST2, FRMPD4, CD9, TSPAN9, ABHD15, TSPAN8, ST8SIA3, PICK1, TSPAN7, TM4SF4, IZUMO1R, F6PFW3_MONDO, SPACA4, F6Z9C2_MONDO, ADAM2, TMEM35B, TMEM95, IZUMO3, ENSMODP00000041567, KLF2, LOC100015787, LOC100015543, GLIPR1L1, GOLGA3, TSPAN5, SAMD4A, TMEM63C, TSPAN4, CD82, SRD5A2, ISOC2, ICA1, ACKR1, TSPAN17, TSPAN16, TSPAN6 -> Mixed, incl. Tetraspanin/Peripherin, and Fusion of sperm to egg plasma membrane involved in single fertilization
F6TGB4_MONDO, LGALS2, TSPAN14, TSPAN1, TSPAN10, OTULINL, TSPAN2, PTGFRN, RIPOR1, GPRC5B, ANKS4B, TTC1, N4BP2L1, IGSF8, TSPAN15, SCRN1, FRMPD4, TSPAN9, ABHD15, TSPAN8, ST8SIA3, PICK1, TSPAN7, TM4SF4, F6PFW3_MONDO, F6Z9C2_MONDO, ADAM2, TMEM35B, ENSMODP00000041567, GOLGA3, TSPAN5, SAMD4A, TMEM63C, TSPAN4, CD82, SRD5A2, ICA1, ACKR1, TSPAN17, TSPAN16, TSPAN6 -> Mixed, incl. Tetraspanin/Peripherin, and Arfaptin-like domain
TSPAN14, TSPAN1, TSPAN10, OTULINL, TSPAN2, PTGFRN, RIPOR1, TTC1, IGSF8, TSPAN15, SCRN1, FRMPD4, TSPAN9, ST8SIA3, PICK1, TSPAN7, F6PFW3_MONDO, F6Z9C2_MONDO, ADAM2, TMEM35B, ENSMODP00000041567, GOLGA3, TSPAN5, SAMD4A, TMEM63C, TSPAN4, CD82, SRD5A2, ICA1, ACKR1, TSPAN17, TSPAN16, TSPAN6 -> Mixed, incl. Tetraspanin/Peripherin, and Arfaptin-like domain
TSPAN14, TSPAN1, TSPAN10, TSPAN2, PTGFRN, IGSF8, TSPAN15, SCRN1, TSPAN9, ST8SIA3, PICK1, TSPAN7, F6PFW3_MONDO, F6Z9C2_MONDO, ADAM2, TMEM35B, ENSMODP00000041567, TSPAN5, TSPAN4, CD82, SRD5A2, ICA1, ACKR1, TSPAN17, TSPAN16 -> Tetraspanin/Peripherin, and Arfaptin-like domain
TSPAN14, TSPAN1, TSPAN10, TSPAN2, PTGFRN, TSPAN15, PICK1, TSPAN7, F6PFW3_MONDO, F6Z9C2_MONDO, TMEM35B, ENSMODP00000041567, TSPAN5, TSPAN4, ICA1, TSPAN17, TSPAN16 -> Tetraspanin/Peripherin, and Arfaptin-like domain
TSPAN14, TSPAN1, TSPAN10, TSPAN2, PTGFRN, TSPAN15, F6PFW3_MONDO, ENSMODP00000041567, TSPAN5, TSPAN4, TSPAN17, TSPAN16 -> Tetraspanin/Peripherin
TSPAN14, TSPAN10, TSPAN2, PTGFRN, TSPAN15, F6PFW3_MONDO, TSPAN4 -> Mixed, incl. Myoblast fusion involved in skeletal muscle regeneration, and Tetraspanin-enriched microdomain
TSPAN1, ENSMODP00000041567, TSPAN5, TSPAN17, TSPAN16 -> Tetraspanin, conserved site, and Tetraspanin/Peripherin
PICK1, TSPAN7, F6Z9C2_MONDO, TMEM35B, ICA1 -> Arfaptin-like domain, and DoxX family
OTULINL, TTC1, FRMPD4, TMEM63C, TSPAN6 -> Mixed, incl. Peptidase family C101, and FERM and PDZ domain-containing protein 1/3/4, FERM domain C-lobe
F6TGB4_MONDO, ANKS4B, N4BP2L1, ABHD15, TM4SF4 -> Mixed, incl. Protein localization to microvillus, and NEDD4-binding protein 2
DCST1, DCST2, CD9, IZUMO1R, SPACA4, TMEM95, IZUMO3, LOC100015787, LOC100015543, GLIPR1L1, ISOC2 -> Fusion of sperm to egg plasma membrane involved in single fertilization, and DC-STAMP-like protein
CD9, IZUMO1R, IZUMO3, LOC100015787, LOC100015543, ISOC2 -> Fusion of sperm to egg plasma membrane involved in single fertilization, and Isochorismatase-like
DCST1, DCST2, SPACA4, TMEM95, GLIPR1L1 -> DC-STAMP-like protein, and Sperm acrosome membrane-associated protein 4/Protein Bouncer
RET, SPPL3, ARTN, ADAM33, F6ZSN4_MONDO, FGF14, MIER2, LOC103101694, TMEM184A, GFRA2, ZNF22, PHRF1, GFRA3, RSRC2, DOK4, F6QIX0_MONDO, DDAH2, DOK5, ZMYND19, TMEM184B, F7AD67_MONDO, PDGFRL, GDNF, NRTN, PLCD3, MARCHF8, STYK1, TINAGL1, CCDC28A, FAM83B, DOK2, DCLK2, MARCHF1, OSBP2, AATK, ADAMTSL5, LZTS1, LOC100617847, TMED1, KCTD14, GFRA4, ENSMODP00000056716, LOC103092471, ENSMODP00000058344, GFRA1 -> Mixed, incl. RET signaling, and Germ-line sex determination
RET, SPPL3, ARTN, ADAM33, FGF14, TMEM184A, GFRA2, PHRF1, GFRA3, DOK4, DDAH2, DOK5, TMEM184B, F7AD67_MONDO, PDGFRL, GDNF, NRTN, PLCD3, MARCHF8, STYK1, TINAGL1, FAM83B, DOK2, DCLK2, MARCHF1, AATK, ADAMTSL5, TMED1, KCTD14, GFRA4, ENSMODP00000056716, LOC103092471, ENSMODP00000058344, GFRA1 -> Mixed, incl. RET signaling, and Germ-line sex determination
CREBZF, F6RSZ7_MONDO, H1-10, TOX, HP1BP3, LOC100011471, K7E4Q8_MONDO, LOC100018705, LOC100018705-2, LOC103100764, ENSMODP00000056464 -> Linker histone H1/H5, domain H15, and CD8-positive, alpha-beta T cell lineage commitment
RET, ARTN, ADAM33, FGF14, TMEM184A, GFRA2, GFRA3, DOK4, DOK5, TMEM184B, F7AD67_MONDO, PDGFRL, GDNF, NRTN, PLCD3, STYK1, TINAGL1, FAM83B, DCLK2, AATK, ADAMTSL5, KCTD14, GFRA4, LOC103092471, ENSMODP00000058344, GFRA1 -> Mixed, incl. GDNF receptor alpha, and Glial cell line-derived neurotrophic factor family
RET, ARTN, GFRA2, GFRA3, DOK5, F7AD67_MONDO, PDGFRL, GDNF, NRTN, STYK1, TINAGL1, FAM83B, DCLK2, GFRA4, LOC103092471, GFRA1 -> Mixed, incl. GDNF receptor alpha, and Glial cell line-derived neurotrophic factor family
